Riboflavin biosynthesis in Maritimibacter alkaliphilus HTCC2654

Class: Cofactor biosynthesis. Proteins placed by automatic annotation (unreviewed entries).

Sub-pathway: 2-hydroxy-3-oxobutyl phosphate from D-ribulose 5-phosphate
Step 1 of 1: 3,4-dihydroxy-2-butanone-4-phosphate synthase (EC 4.1.99.12). Genes: ribB (RB2654_07154, A3VG93), RB2654_05510 (A3VMV1)
  D-ribulose 5-phosphate = (2S)-2-hydroxy-3-oxobutyl phosphate + formate + H(+) [RHEA:18457]

Sub-pathway: 5-amino-6-(D-ribitylamino)uracil from GTP
Step 1 of 4: GTP cyclohydrolase II (EC 3.5.4.25). Genes: ribA (RB2654_15574, A3VML4)
  GTP + 4 H2O = 2,5-diamino-6-hydroxy-4-(5-phosphoribosylamino)-pyrimidine + formate + 2 phosphate + 3 H(+) [RHEA:23704]
Step 2 of 4: diaminohydroxyphosphoribosylaminopyrimidine deaminase (EC 3.5.4.26); 5-amino-6-(5-phosphoribosylamino)uracil reductase (EC 1.1.1.193). Genes: RB2654_05547 (A3VLS5)
  2,5-diamino-6-hydroxy-4-(5-phosphoribosylamino)-pyrimidine + H2O + H(+) = 5-amino-6-(5-phospho-D-ribosylamino)uracil + NH4(+) [RHEA:21868]
  5-amino-6-(5-phospho-D-ribitylamino)uracil + NADP(+) = 5-amino-6-(5-phospho-D-ribosylamino)uracil + NADPH + H(+) [RHEA:17845]

Sub-pathway: riboflavin from 2-hydroxy-3-oxobutyl phosphate and 5-amino-6-(D-ribitylamino)uracil
Step 1 of 2: 6,7-dimethyl-8-ribityllumazine synthase (EC 2.5.1.78). Genes: ribH (RB2654_05505, A3VMV0)
  (2S)-2-hydroxy-3-oxobutyl phosphate + 5-amino-6-(D-ribitylamino)uracil = 6,7-dimethyl-8-(1-D-ribityl)lumazine + phosphate + 2 H2O + H(+) [RHEA:26152]
